Pathway: Fatty acid biosynthesis - Cyphomyrmex costatus
KEGG pathway ccoa00061
Organism: Cyphomyrmex costatus (Eukaryotes > Animals > Insects > Hymenoptera)
Projected from a reference pathway through KEGG orthologs, so not all of it need apply to this organism.
Only part of this genome's gene assignments is listed here.
Class: Metabolism > Lipid metabolism

## Fatty acid biosynthesis, elongation (module M00083, complete in this genome)
1. Acetyl-[acyl-carrier protein] + Malonyl-[acyl-carrier protein] => Acetoacetyl-[acp]. Acetyl-[acyl-carrier protein] + Malonyl-[acyl-carrier protein] <=> Acetoacetyl-[acp] + CO2 + Acyl-carrier protein (R04355, EC 2.3.1.179, 2.3.1.85). Catalysed by fatty acid synthase, animal type: 108773892, FASN1 (108775517); 3-oxoacyl-[acyl-carrier-protein] synthase II: 108775931.
2. Acetoacetyl-[acp] <=> (3R)-3-Hydroxybutanoyl-[acyl-carrier protein]. (3R)-3-Hydroxybutanoyl-[acyl-carrier protein] + NADP+ <=> Acetoacetyl-[acp] + NADPH + H+ (R04533, EC 2.3.1.85). Catalysed by fatty acid synthase, animal type: 108773892, FASN1.
3. (3R)-3-Hydroxybutanoyl-[acyl-carrier protein] <=> But-2-enoyl-[acyl-carrier protein]. (3R)-3-Hydroxybutanoyl-[acyl-carrier protein] <=> But-2-enoyl-[acyl-carrier protein] + H2O (R04428, EC 2.3.1.85). Catalysed by fatty acid synthase, animal type: 108773892, FASN1.
4. But-2-enoyl-[acyl-carrier protein] <=> Butyryl-[acp]. Butyryl-[acp] + NADP+ <=> But-2-enoyl-[acyl-carrier protein] + NADPH + H+ (R04430, EC 2.3.1.85, 1.3.1.-). Catalysed by fatty acid synthase, animal type: 108773892, FASN1; mitochondrial enoyl-[acyl-carrier protein] reductase / trans-2-enoyl-CoA reductase: 108776634.
5. Butyryl-[acp] + Malonyl-[acyl-carrier protein] => 3-Oxohexanoyl-[acp]. Butyryl-[acp] + Malonyl-[acyl-carrier protein] <=> 3-Oxohexanoyl-[acp] + CO2 + Acyl-carrier protein (R04952, EC 2.3.1.179, 2.3.1.85). Catalysed by fatty acid synthase, animal type: 108773892, FASN1; 3-oxoacyl-[acyl-carrier-protein] synthase II: 108775931.
6. 3-Oxohexanoyl-[acp] <=> (3R)-3-Hydroxyhexanoyl-[acyl-carrier protein]. (3R)-3-Hydroxyhexanoyl-[acyl-carrier protein] + NADP+ <=> 3-Oxohexanoyl-[acp] + NADPH + H+ (R04953, EC 2.3.1.85). Catalysed by fatty acid synthase, animal type: 108773892, FASN1.
7. (3R)-3-Hydroxyhexanoyl-[acyl-carrier protein] <=> trans-Hex-2-enoyl-[acp]. (3R)-3-Hydroxyhexanoyl-[acyl-carrier protein] <=> trans-Hex-2-enoyl-[acp] + H2O (R04954, EC 2.3.1.85). Catalysed by fatty acid synthase, animal type: 108773892, FASN1.
8. trans-Hex-2-enoyl-[acp] <=> Hexanoyl-[acp]. Hexanoyl-[acp] + NADP+ <=> trans-Hex-2-enoyl-[acp] + NADPH + H+ (R04956, EC 2.3.1.85, 1.3.1.-). Catalysed by fatty acid synthase, animal type: 108773892, FASN1; mitochondrial enoyl-[acyl-carrier protein] reductase / trans-2-enoyl-CoA reductase: 108776634.
9. Hexanoyl-[acp] + Malonyl-[acyl-carrier protein] => 3-Oxooctanoyl-[acp]. Hexanoyl-[acp] + Malonyl-[acyl-carrier protein] <=> 3-Oxooctanoyl-[acp] + CO2 + Acyl-carrier protein (R04957, EC 2.3.1.179, 2.3.1.85). Catalysed by fatty acid synthase, animal type: 108773892, FASN1; 3-oxoacyl-[acyl-carrier-protein] synthase II: 108775931.
10. 3-Oxooctanoyl-[acp] <=> (3R)-3-Hydroxyoctanoyl-[acyl-carrier protein]. (3R)-3-Hydroxyoctanoyl-[acyl-carrier protein] + NADP+ <=> 3-Oxooctanoyl-[acp] + NADPH + H+ (R04536, EC 2.3.1.85). Catalysed by fatty acid synthase, animal type: 108773892, FASN1.
11. (3R)-3-Hydroxyoctanoyl-[acyl-carrier protein] <=> trans-Oct-2-enoyl-[acp]. (3R)-3-Hydroxyoctanoyl-[acyl-carrier protein] <=> trans-Oct-2-enoyl-[acp] + H2O (R04537, EC 2.3.1.85). Catalysed by fatty acid synthase, animal type: 108773892, FASN1.
12. trans-Oct-2-enoyl-[acp] <=> Octanoyl-[acp]. Octanoyl-[acp] + NADP+ <=> trans-Oct-2-enoyl-[acp] + NADPH + H+ (R04959, EC 2.3.1.85, 1.3.1.-). Catalysed by fatty acid synthase, animal type: 108773892, FASN1; mitochondrial enoyl-[acyl-carrier protein] reductase / trans-2-enoyl-CoA reductase: 108776634.
13. Octanoyl-[acp] + Malonyl-[acyl-carrier protein] => 3-Oxodecanoyl-[acp]. Octanoyl-[acp] + Malonyl-[acyl-carrier protein] <=> 3-Oxodecanoyl-[acp] + CO2 + Acyl-carrier protein (R04960, EC 2.3.1.179, 2.3.1.85). Catalysed by fatty acid synthase, animal type: 108773892, FASN1; 3-oxoacyl-[acyl-carrier-protein] synthase II: 108775931.
14. 3-Oxodecanoyl-[acp] <=> (3R)-3-Hydroxydecanoyl-[acyl-carrier protein]. (3R)-3-Hydroxydecanoyl-[acyl-carrier protein] + NADP+ <=> 3-Oxodecanoyl-[acp] + NADPH (R04534, EC 2.3.1.85). Catalysed by fatty acid synthase, animal type: 108773892, FASN1.
15. (3R)-3-Hydroxydecanoyl-[acyl-carrier protein] <=> trans-Dec-2-enoyl-[acp]. (3R)-3-Hydroxydecanoyl-[acyl-carrier protein] <=> trans-Dec-2-enoyl-[acp] + H2O (R04535, EC 2.3.1.85). Catalysed by fatty acid synthase, animal type: 108773892, FASN1.
16. trans-Dec-2-enoyl-[acp] <=> Decanoyl-[acp]. Decanoyl-[acp] + NADP+ <=> trans-Dec-2-enoyl-[acp] + NADPH + H+ (R04962, EC 2.3.1.85, 1.3.1.-). Catalysed by fatty acid synthase, animal type: 108773892, FASN1; mitochondrial enoyl-[acyl-carrier protein] reductase / trans-2-enoyl-CoA reductase: 108776634.
17. Decanoyl-[acp] + Malonyl-[acyl-carrier protein] => 3-Oxododecanoyl-[acp]. Decanoyl-[acp] + Malonyl-[acyl-carrier protein] <=> 3-Oxododecanoyl-[acp] + CO2 + Acyl-carrier protein (R04963, EC 2.3.1.179, 2.3.1.85). Catalysed by fatty acid synthase, animal type: 108773892, FASN1; 3-oxoacyl-[acyl-carrier-protein] synthase II: 108775931.
18. 3-Oxododecanoyl-[acp] <=> (3R)-3-Hydroxydodecanoyl-[acyl-carrier protein]. (3R)-3-Hydroxydodecanoyl-[acyl-carrier protein] + NADP+ <=> 3-Oxododecanoyl-[acp] + NADPH + H+ (R04964, EC 2.3.1.85). Catalysed by fatty acid synthase, animal type: 108773892, FASN1.
19. (3R)-3-Hydroxydodecanoyl-[acyl-carrier protein] <=> trans-Dodec-2-enoyl-[acp]. (3R)-3-Hydroxydodecanoyl-[acyl-carrier protein] <=> trans-Dodec-2-enoyl-[acp] + H2O (R04965, EC 2.3.1.85). Catalysed by fatty acid synthase, animal type: 108773892, FASN1.
20. trans-Dodec-2-enoyl-[acp] <=> Dodecanoyl-[acyl-carrier protein]. Dodecanoyl-[acyl-carrier protein] + NADP+ <=> trans-Dodec-2-enoyl-[acp] + NADPH + H+ (R04725, EC 2.3.1.85, 1.3.1.-). Catalysed by fatty acid synthase, animal type: 108773892, FASN1; mitochondrial enoyl-[acyl-carrier protein] reductase / trans-2-enoyl-CoA reductase: 108776634.
21. Dodecanoyl-[acyl-carrier protein] + Malonyl-[acyl-carrier protein] => 3-Oxotetradecanoyl-[acp]. Dodecanoyl-[acyl-carrier protein] + Malonyl-[acyl-carrier protein] <=> 3-Oxotetradecanoyl-[acp] + CO2 + Acyl-carrier protein (R04726, EC 2.3.1.179, 2.3.1.85). Catalysed by fatty acid synthase, animal type: 108773892, FASN1; 3-oxoacyl-[acyl-carrier-protein] synthase II: 108775931.
22. 3-Oxotetradecanoyl-[acp] <=> (3R)-3-Hydroxytetradecanoyl-[acyl-carrier protein]. (3R)-3-Hydroxytetradecanoyl-[acyl-carrier protein] + NADP+ <=> 3-Oxotetradecanoyl-[acp] + NADPH + H+ (R04566, EC 2.3.1.85). Catalysed by fatty acid synthase, animal type: 108773892, FASN1.
23. (3R)-3-Hydroxytetradecanoyl-[acyl-carrier protein] <=> trans-Tetradec-2-enoyl-[acp]. (3R)-3-Hydroxytetradecanoyl-[acyl-carrier protein] <=> trans-Tetradec-2-enoyl-[acp] + H2O (R04568, EC 2.3.1.85). Catalysed by fatty acid synthase, animal type: 108773892, FASN1.
24. trans-Tetradec-2-enoyl-[acp] <=> Tetradecanoyl-[acp]. Tetradecanoyl-[acp] + NADP+ <=> trans-Tetradec-2-enoyl-[acp] + NADPH + H+ (R04967, EC 2.3.1.85, 1.3.1.-). Catalysed by fatty acid synthase, animal type: 108773892, FASN1; mitochondrial enoyl-[acyl-carrier protein] reductase / trans-2-enoyl-CoA reductase: 108776634.
25. Tetradecanoyl-[acp] + Malonyl-[acyl-carrier protein] => 3-Oxohexadecanoyl-[acp]. Tetradecanoyl-[acp] + Malonyl-[acyl-carrier protein] <=> 3-Oxohexadecanoyl-[acp] + CO2 + Acyl-carrier protein (R04968, EC 2.3.1.179, 2.3.1.85). Catalysed by fatty acid synthase, animal type: 108773892, FASN1; 3-oxoacyl-[acyl-carrier-protein] synthase II: 108775931.
26. 3-Oxohexadecanoyl-[acp] <=> (3R)-3-Hydroxypalmitoyl-[acyl-carrier protein]. (3R)-3-Hydroxypalmitoyl-[acyl-carrier protein] + NADP+ <=> 3-Oxohexadecanoyl-[acp] + NADPH + H+ (R04543, EC 2.3.1.85). Catalysed by fatty acid synthase, animal type: 108773892, FASN1.
27. (3R)-3-Hydroxypalmitoyl-[acyl-carrier protein] <=> trans-Hexadec-2-enoyl-[acp]. (3R)-3-Hydroxypalmitoyl-[acyl-carrier protein] <=> trans-Hexadec-2-enoyl-[acp] + H2O (R04544, EC 2.3.1.85). Catalysed by fatty acid synthase, animal type: 108773892, FASN1.
28. trans-Hexadec-2-enoyl-[acp] <=> Hexadecanoyl-[acp]. Hexadecanoyl-[acp] + NADP+ <=> trans-Hexadec-2-enoyl-[acp] + NADPH + H+ (R04970, EC 2.3.1.85, 1.3.1.-). Catalysed by fatty acid synthase, animal type: 108773892, FASN1; mitochondrial enoyl-[acyl-carrier protein] reductase / trans-2-enoyl-CoA reductase: 108776634.

## Fatty acid biosynthesis, initiation (module M00082, complete in this genome)
1. Acetyl-CoA <=> Malonyl-CoA. ATP + Acetyl-CoA + HCO3- <=> ADP + Orthophosphate + Malonyl-CoA (R00742, EC 6.4.1.2). Catalysed by acetyl-CoA carboxylase / biotin carboxylase 1: ACC (108779189).
2. Malonyl-CoA => Malonyl-[acyl-carrier protein]. Malonyl-CoA + Acyl-carrier protein <=> CoA + Malonyl-[acyl-carrier protein] (R01626, EC 2.3.1.39, 2.3.1.85). Catalysed by [acyl-carrier-protein] S-malonyltransferase: beg (108778898); fatty acid synthase, animal type: 108773892, FASN1.
3. From the substrate of step 1: Acetyl-CoA => Acetyl-[acyl-carrier protein]. Acetyl-CoA + Acyl-carrier protein <=> CoA + Acetyl-[acyl-carrier protein] (R01624, EC 2.3.1.85). Catalysed by fatty acid synthase, animal type: 108773892, FASN1.
4. Acetyl-[acyl-carrier protein] + Malonyl-[acyl-carrier protein] => Acetoacetyl-[acp]. Reaction R04355 (108773892, FASN1, 108775931), as in step 1 of module M00083.

## Further reactions
* Hexadecanoic acid => Palmitoyl-CoA. ATP + Hexadecanoic acid + CoA <=> AMP + Palmitoyl-CoA + Diphosphate (R01280, EC 6.2.1.3). Catalysed by long-chain-fatty-acid---CoA ligase: 108775071.
* Acyl-[acyl-carrier protein] + Malonyl-[acyl-carrier protein] => 3-Oxoacyl-[acyl-carrier protein]. Acyl-[acyl-carrier protein] + Malonyl-[acyl-carrier protein] <=> 3-Oxoacyl-[acyl-carrier protein] + CO2 + Acyl-carrier protein (R02768, EC 2.3.1.179). Catalysed by 3-oxoacyl-[acyl-carrier-protein] synthase II: 108775931.
* trans-2,3-Dehydroacyl-[acyl-carrier protein] <=> Acyl-[acyl-carrier protein]. Acyl-[acyl-carrier protein] + NADP+ <=> trans-2,3-Dehydroacyl-[acyl-carrier protein] + NADPH + H+ (R01404, EC 1.3.1.-). Catalysed by fatty acid synthase, animal type: 108773892, FASN1; mitochondrial enoyl-[acyl-carrier protein] reductase / trans-2-enoyl-CoA reductase: 108776634.
* Hexadecanoyl-[acp] + Malonyl-[acyl-carrier protein] => 3-Oxostearoyl-[acp]. Hexadecanoyl-[acp] + Malonyl-[acyl-carrier protein] <=> 3-Oxostearoyl-[acp] + Acyl-carrier protein + CO2 (R07762, EC 2.3.1.179). Catalysed by 3-oxoacyl-[acyl-carrier-protein] synthase II: 108775931.
* Tetradecanoyl-[acp] => Tetradecanoic acid. Tetradecanoyl-[acp] + H2O <=> Acyl-carrier protein + Tetradecanoic acid (R08159, EC 3.1.2.14). Catalysed by fatty acid synthase, animal type: 108773892, FASN1.
* Hexadecanoyl-[acp] => Hexadecanoic acid. Hexadecanoyl-[acp] + H2O <=> Acyl-carrier protein + Hexadecanoic acid (R01706, EC 2.3.1.85). Catalysed by fatty acid synthase, animal type: 108773892, FASN1.
* Malonyl-CoA + Acetyl-CoA => Long-chain fatty acid. Acetyl-CoA + n Malonyl-CoA + 2n NADPH + 2n H+ <=> Long-chain fatty acid + n CO2 + 2n NADP+ + (n+1) CoA + n H2O (R05188, EC 2.3.1.85). Catalysed by fatty acid synthase, animal type: 108773892, FASN1.
* Long-chain fatty acid => Long-chain acyl-CoA. ATP + Long-chain fatty acid + CoA <=> AMP + Diphosphate + Long-chain acyl-CoA (R00390, EC 6.2.1.3). Catalysed by long-chain-fatty-acid---CoA ligase: 108775071.

## Other genes on the map
* 108782190: 17beta-estradiol 17-dehydrogenase / 3alpha(17beta)-hydroxysteroid dehydrogenase (NAD+) / 3-oxoacyl-[acyl-carrier protein] reductase alpha subunit [K13370; EC 1.1.1.62, 1.1.1.239]

## Modules complete in this genome
* beta-Oxidation, acyl-CoA synthesis (M00086)
* Fatty acid biosynthesis, initiation (M00082)
* Fatty acid biosynthesis, elongation (M00083)
